D-ribose degradation in Oceanispirochaeta crateris

Class: Carbohydrate metabolism. Proteins placed by automatic annotation (unreviewed entries).

Sub-pathway: D-ribose 5-phosphate from beta-D-ribopyranose
Step 1 of 2: D-ribose pyranase (EC 5.4.99.62). Genes: rbsD (EXM22_17855, A0A5C1QT69)
  beta-D-ribopyranose = beta-D-ribofuranose [RHEA:25432]
Step 2 of 2: ribokinase (EC 2.7.1.15). Genes: rbsK (EXM22_16765, A0A5C1QU29)
  D-ribose + ATP = D-ribose 5-phosphate + ADP + H(+) [RHEA:13697]
